Secondary metabolism > terpenoids > terpene biosynthesis > isopentenyl phosphate kinase
Spirodela polyrhiza, MapMan bin assignment (MapMan store resource 545)

Identifier: 9.1.4.1
Parent bin: Secondary metabolism > terpenoids > terpene biosynthesis

Genes assigned to this bin (1):
- spipo24g0008600
